Fatty Acid Degradation in Streptomyces albireticuli SMD11
Subsystem of EMBL GEMs Streptomyces albireticuli SMD11, a genome-scale metabolic model of Streptomyces albireticuli SMD11. It holds 3 reactions and 10 genes.
The model file names no subsystems; reactions are grouped by the subsystem or pathway that their identifiers have in BiGG, VMH, KEGG or MetaCyc, so a group may be only a fragment of its pathway.

- Crotonoyl-CoA + H+ + NADH -> Butanoyl-CoA + NAD+ in the cytosol. Acyl-CoA dehydrogenase (butanoyl-CoA) (EC 1.3.99.2), encoded by WP_087925256.1 or WP_087925572.1 or WP_087927853.1 or WP_087929062.1 or WP_087930657.1.
- H+ + Trans-Hex-2-enoyl-CoA + NADH -> Hexanoyl-CoA (n-C6:0CoA) + NAD+ in the cytosol. Acyl-CoA dehydrogenase (hexanoyl-CoA) (EC 1.3.1.44), encoded by WP_087925572.1 or WP_087927853.1 or WP_087929062.1.
- ATP + CoA + Tetradecanoate (n-C14:0) -> AMP + Diphosphate + Tetradecanoyl-CoA (n-C14:0CoA) in the cytosol. Fatty acid  CoA ligase  tetradecanoate, encoded by WP_087925209.1 or WP_087925610.1 or WP_087927822.1 or WP_087929270.1 or WP_087929857.1.

Genes: WP_087925256.1, WP_087925572.1, WP_087927853.1, WP_087929062.1, WP_087930657.1, WP_087925209.1, WP_087925610.1, WP_087927822.1, WP_087929270.1, WP_087929857.1